Pathway: Histidine metabolism - Campylobacter showae
KEGG pathway csho00340
Organism: Campylobacter showae (Prokaryotes > Bacteria > Campylobacterota > Campylobacter)
Projected from a reference pathway through KEGG orthologs, so not all of it need apply to this organism.
Class: Metabolism > Amino acid metabolism

Histidine biosynthesis, PRPP => histidine (module M00026, complete in this genome)
1. 5-Phospho-alpha-D-ribose 1-diphosphate <=> 1-(5-Phospho-D-ribosyl)-ATP. 1-(5-Phospho-D-ribosyl)-ATP + Diphosphate <=> ATP + 5-Phospho-alpha-D-ribose 1-diphosphate (R01071, EC 2.4.2.17). Catalysed by ATP phosphoribosyltransferase: hisG(S) (CSHOW_0524).
2. 1-(5-Phospho-D-ribosyl)-ATP => Phosphoribosyl-AMP. 1-(5-Phospho-D-ribosyl)-ATP + H2O <=> Phosphoribosyl-AMP + Diphosphate (R04035, EC 3.6.1.31). Catalysed by phosphoribosyl-AMP cyclohydrolase / phosphoribosyl-ATP pyrophosphohydrolase: hisIE (CSHOW_0188).
3. Phosphoribosyl-AMP => 5-(5-Phospho-D-ribosylaminoformimino)-1-(5-phosphoribosyl)-imidazole-4-carboxamide. Phosphoribosyl-AMP + H2O <=> 5-(5-Phospho-D-ribosylaminoformimino)-1-(5-phosphoribosyl)-imidazole-4-carboxamide (R04037, EC 3.5.4.19). Catalysed by phosphoribosyl-AMP cyclohydrolase / phosphoribosyl-ATP pyrophosphohydrolase: hisIE.
4. 5-(5-Phospho-D-ribosylaminoformimino)-1-(5-phosphoribosyl)-imidazole-4-carboxamide <=> N-(5'-Phospho-D-1'-ribulosylformimino)-5-amino-1-(5''-phospho-D-ribosyl)-4-imidazolecarboxamide (R04640, EC 5.3.1.16). Catalysed by phosphoribosylformimino-5-aminoimidazole carboxamide ribotide isomerase: hisA (CSHOW_1510).
5. N-(5'-Phospho-D-1'-ribulosylformimino)-5-amino-1-(5''-phospho-D-ribosyl)-4-imidazolecarboxamide => D-erythro-1-(Imidazol-4-yl)glycerol 3-phosphate. N-(5'-Phospho-D-1'-ribulosylformimino)-5-amino-1-(5''-phospho-D-ribosyl)-4-imidazolecarboxamide + L-Glutamine <=> D-erythro-1-(Imidazol-4-yl)glycerol 3-phosphate + 1-(5'-Phosphoribosyl)-5-amino-4-imidazolecarboxamide + L-Glutamate (R04558, EC 4.3.2.10). Catalysed by imidazole glycerol-phosphate synthase subunit HisF: hisF (CSHOW_0019); imidazole glycerol-phosphate synthase subunit HisH: hisH (CSHOW_1511).
6. D-erythro-1-(Imidazol-4-yl)glycerol 3-phosphate => 3-(Imidazol-4-yl)-2-oxopropyl phosphate. D-erythro-1-(Imidazol-4-yl)glycerol 3-phosphate <=> 3-(Imidazol-4-yl)-2-oxopropyl phosphate + H2O (R03457, EC 4.2.1.19). Catalysed by imidazoleglycerol-phosphate dehydratase: hisB (CSHOW_0640).
7. 3-(Imidazol-4-yl)-2-oxopropyl phosphate <=> L-Histidinol phosphate. L-Histidinol phosphate + 2-Oxoglutarate <=> 3-(Imidazol-4-yl)-2-oxopropyl phosphate + L-Glutamate (R03243, EC 2.6.1.9). Catalysed by histidinol-phosphate aminotransferase: hisC (CSHOW_0268).
8. L-Histidinol phosphate => L-Histidinol. L-Histidinol phosphate + H2O <=> L-Histidinol + Orthophosphate (R03013, EC 3.1.3.15). Catalysed by histidinol-phosphatase (PHP family): hisJ (CSHOW_0703).
9. L-Histidinol => L-Histidinal. L-Histidinol + NAD+ <=> L-Histidinal + NADH + H+ (R03012, EC 1.1.1.23). Catalysed by histidinol dehydrogenase: hisD (CSHOW_1211).
10. L-Histidinal => L-Histidine. L-Histidinal + H2O + NAD+ <=> L-Histidine + NADH + H+ (R01163, EC 1.1.1.23). Catalysed by histidinol dehydrogenase: hisD.

Further reactions
Imidazole-4-acetaldehyde => Imidazole-4-acetate. Imidazole-4-acetaldehyde + NAD+ + H2O <=> Imidazole-4-acetate + NADH + H+ (R04065, EC 1.2.1.3). Catalysed by aldehyde dehydrogenase (NAD+): aldB (CSHOW_0173).

Compounds on the reference map, across all species
L-Glutamate; 2-Oxoglutarate; L-Aspartate; 5-Phospho-alpha-D-ribose 1-diphosphate; L-Histidine; Carnosine; Histamine; N-Formimino-L-glutamate; Urocanate; L-Histidinol; N-Formyl-L-aspartate; N-Formyl-L-glutamate; L-Histidinol phosphate; N(pi)-Methyl-L-histidine; beta-Alanyl-N(pi)-methyl-L-histidine; 3-(Imidazol-4-yl)-2-oxopropyl phosphate; L-Histidinal; 1-(5-Phospho-D-ribosyl)-ATP; Phosphoribosyl-AMP; Imidazole-4-acetate; Imidazol-5-yl-pyruvate; N-Formimino-L-aspartate; 4-Imidazolone-5-propanoate; 1-(5-Phosphoribosyl)imidazole-4-acetate; D-erythro-1-(Imidazol-4-yl)glycerol 3-phosphate; 1-(5'-Phosphoribosyl)-5-amino-4-imidazolecarboxamide; 5-(5-Phospho-D-ribosylaminoformimino)-1-(5-phosphoribosyl)-imidazole-4-carboxamide; N-(5'-Phospho-D-1'-ribulosylformimino)-5-amino-1-(5''-phospho-D-ribosyl)-4-imidazolecarboxamide; N-Methylhistamine; Imidazole-4-acetaldehyde; (1-Ribosylimidazole)-4-acetate; 4-Imidazolone-5-acetate; 4-(beta-Acetylaminoethyl)imidazole; Hydantoin-5-propionate; Imidazole lactate; Ergothioneine; Thiourocanic acid; 4-Oxoglutaramate; Hercynine; Methylimidazole acetaldehyde; Methylimidazoleacetic acid; N-Carbamyl-L-glutamate; Isoglutamine; Formylisoglutamine; Dihydrourocanate; S-(Hercyn-2-yl)-L-cysteine S-oxide; gamma-L-Glutamyl-S-(hercyn-2-yl)-L-cysteine S-oxide

Modules complete in this genome
Histidine biosynthesis, PRPP => histidine (M00026)

Related pathways
Pentose phosphate pathway; Purine metabolism; Alanine, aspartate and glutamate metabolism
